A KEGG organism pathway
Organism: Fervidobacterium thailandense (Prokaryotes > Bacteria > Thermotogota > Fervidobacterium)
The steps and any description are KEGG's general ones. This genome's genes are matched to them by orthology.
Only part of this genome's gene assignments is listed here.

Reactions:
* Ammonia => L-Glutamine. ATP + L-Glutamate + Ammonia <=> ADP + Orthophosphate + L-Glutamine (R00253, EC 6.3.1.2). Catalysed by glutamine synthetase: glnA (U0O82_02935), glnA (U0O82_02970).
* Hydroxylamine => Ammonia. Ammonia + NAD+ + H2O <=> Hydroxylamine + NADH + H+ (R00143, EC 1.7.99.1). Catalysed by hydroxylamine reductase: hcp (U0O82_04070).

This pathway is Nitrogen metabolism - Fervidobacterium thailandense.
KEGG pathway fthl00910
Class: Metabolism > Energy metabolism
